Organism: Daucus carota
Source: MapMan bin assignment (PLAZA 5.0)

Genes assigned to this bin (1):
- DCAR_032490

MapMan bin: Photosynthesis > photophosphorylation > ATP synthase complex > peripheral CF1 subcomplex > subunit epsilon
Identifier: 1.1.9.2.5
Parent bin: Photosynthesis > photophosphorylation > ATP synthase complex > peripheral CF1 subcomplex
